Photosynthesis - antenna proteins - Ziziphus jujuba (Chinese jujube)
KEGG pathway zju00196
Organism: Ziziphus jujuba (Chinese jujube) (Eukaryotes > Plants > Eudicots > Buckthorn family)
Projected from a reference pathway through KEGG orthologs, so not all of it need apply to this organism.
Class: Metabolism > Energy metabolism

Genes:
107413638: chlorophyll A-b binding protein 6, chloroplastic [K08907]
107404976: photosystem I chlorophyll a/b-binding protein 6, chloroplastic [K08908]
107410137: chlorophyll A-b binding protein 7, chloroplastic [K08908]
107416800: chlorophyll A-b binding protein 8, chloroplastic [K08909]
107419233: chlorophyll A-b binding protein P4, chloroplastic [K08910]
107419977: photosystem I chlorophyll a/b-binding protein 5, chloroplastic [K08911]
107413540: chlorophyll A-b binding protein of LHCII type 1 [K08912]
107413633: chlorophyll A-b binding protein of LHCII type 1 [K08912]
107416999: chlorophyll A-b binding protein 151, chloroplastic [K08913]
107430393: LOW QUALITY PROTEIN: chlorophyll A-b binding protein 13, chloroplastic [K08914]
107413851: chlorophyll A-b binding protein CP29.3, chloroplastic [K08915]
107430831: chlorophyll A-b binding protein CP29.1, chloroplastic [K08915]
107424276: chlorophyll A-b binding protein CP26, chloroplastic [K08916]
107427642: chlorophyll A-b binding protein CP24 10A, chloroplastic [K08917]
107416034: chlorophyll A-b binding protein 7, chloroplastic [K14172]
